Nucleotide metabolism > pyrimidines > de novo biosynthesis > carbamoyl phosphate synthetase heterodimer > small subunit
Oropetium thomaeum, MapMan bin assignment (PLAZA 5.0)

Identifier: 6.2.1.1.2
Parent bin: Nucleotide metabolism > pyrimidines > de novo biosynthesis > carbamoyl phosphate synthetase heterodimer

Genes assigned to this bin (2):
- Ot_Chr1_g19289
- Ot_Chr10_gn30338
